Protein biosynthesis > ribosome biogenesis > large ribosomal subunit (LSU) > LSU processome > 60S ribosomal subunit cytoplasmic maturation > regulatory GTPase (EFL1)
Arabidopsis thaliana, MapMan bin assignment (MapMan store resource 532)

Identifier: 17.1.2.2.3.4
Parent bin: Protein biosynthesis > ribosome biogenesis > large ribosomal subunit (LSU) > LSU processome > 60S ribosomal subunit cytoplasmic maturation

Genes assigned to this bin (1):
- AT3G22980 (Ribosomal protein S5/Elongation factor G/III/V family protein)
